Organism: Candidatus Steffania adelgidicola, genome GCF_020541225.1 (Gammaproteobacteria); 2 of 8 orthologous groups of one pathway present.

- dxs, Deoxyxylulose-5-phosphate synthase (COG1154; EC 2.2.1.7): GFK82_RS01650 (WP_226811189.1, 620 aa)
  D-glyceraldehyde 3-phosphate + pyruvate + H(+) = 1-deoxy-D-xylulose 5-phosphate + CO2
- pdxH, Pyridoxine/pyridoxamine 5'-phosphate oxidase (COG0259; EC 1.4.3.5): GFK82_RS00565 (WP_226811006.1, 216 aa)
  (1) pyridoxamine 5'-phosphate + O2 + H2O = pyridoxal 5'-phosphate + H2O2 + NH4(+). (2) pyridoxine 5'-phosphate + O2 = pyridoxal 5'-phosphate + H2O2
Not found in this genome: PdxB (COG1052), pdxA (COG1995), pdxJ (COG0854), pdxK (COG2240), SNZ1 (COG0214), SNZ2 (COG0311)

Pathway or system: Pyridoxal phosphate biosynthesis.
